Sec pathway in Halopseudomonas nanhaiensis SCS 2-3

Genome GCF_020025155.1 (Gammaproteobacteria); 8 of 9 orthologous groups present.

- SecA, Preprotein translocase subunit SecA (COG0653): KEM63_RS03315 (WP_223654785.1, 916 aa)
- SecB, Preprotein translocase subunit SecB (COG1952): KEM63_RS01060 (WP_223654139.1, 164 aa)
- SecE, Preprotein translocase subunit SecE (COG0690): KEM63_RS15530 (WP_223653241.1, 122 aa)
- SecG, Protein translocase subunit SecG (COG1314): KEM63_RS14555 (WP_223652896.1, 128 aa)
- SecY, Preprotein translocase subunit SecY (COG0201): KEM63_RS15365 (WP_223653173.1, 442 aa)
- Srp, Signal recognition particle GTPase Srp/Ffh (COG0541): KEM63_RS13460 (WP_223652472.1, 466 aa)
- FtsY, Signal recognition particle GTPase FtsY (COG0552): KEM63_RS16175 (WP_223653471.1, 421 aa)
- YidC, Membrane protein insertase Oxa1/YidC/SpoIIIJ (COG0706): KEM63_RS16900 (WP_223653745.1, 560 aa)
Not found in this genome: Oxa1 (COG1422)
